A KEGG organism pathway
Organism: Paraprevotella clara (Prokaryotes > Bacteria > Bacteroidota > Paraprevotella)
The steps and any description are KEGG's general ones. This genome's genes are matched to them by orthology.

Reaction sequence 1 (genes listed for only part of it):
1) D-Glyceraldehyde 3-phosphate + Pyruvate <=> 1-Deoxy-D-xylulose 5-phosphate. Pyruvate + D-Glyceraldehyde 3-phosphate <=> 1-Deoxy-D-xylulose 5-phosphate + CO2 (R05636, EC 2.2.1.7). Catalysed by 1-deoxy-D-xylulose-5-phosphate synthase: dxs (PC1C4_00120), PC1C4_08840.
2) 1-Deoxy-D-xylulose 5-phosphate => 2-C-Methyl-D-erythritol 4-phosphate. 2-C-Methyl-D-erythritol 4-phosphate + NADP+ <=> 1-Deoxy-D-xylulose 5-phosphate + NADPH + H+ (R05688, EC 1.1.1.267). Catalysed by 1-deoxy-D-xylulose-5-phosphate reductoisomerase: dxr (PC1C4_00430).
3) 2-C-Methyl-D-erythritol 4-phosphate => 4-(Cytidine 5'-diphospho)-2-C-methyl-D-erythritol. 2-C-Methyl-D-erythritol 4-phosphate + CTP <=> 4-(Cytidine 5'-diphospho)-2-C-methyl-D-erythritol + Diphosphate (R05633, EC 2.7.7.60). Catalysed by 2-C-methyl-D-erythritol 4-phosphate cytidylyltransferase: ispD (PC1C4_01330).
4) 4-(Cytidine 5'-diphospho)-2-C-methyl-D-erythritol => 2-Phospho-4-(cytidine 5'-diphospho)-2-C-methyl-D-erythritol. 4-(Cytidine 5'-diphospho)-2-C-methyl-D-erythritol + ATP <=> 2-Phospho-4-(cytidine 5'-diphospho)-2-C-methyl-D-erythritol + ADP (R05634, EC 2.7.1.148). Catalysed by 4-diphosphocytidyl-2-C-methyl-D-erythritol kinase: ispE (PC1C4_26130).
5) 2-Phospho-4-(cytidine 5'-diphospho)-2-C-methyl-D-erythritol => 2-C-Methyl-D-erythritol 2,4-cyclodiphosphate. 2-Phospho-4-(cytidine 5'-diphospho)-2-C-methyl-D-erythritol <=> 2-C-Methyl-D-erythritol 2,4-cyclodiphosphate + CMP (R05637, EC 4.6.1.12). Catalysed by 2-C-methyl-D-erythritol 2,4-cyclodiphosphate synthase: ispF (PC1C4_00600).
6) 2-C-Methyl-D-erythritol 2,4-cyclodiphosphate => 1-Hydroxy-2-methyl-2-butenyl 4-diphosphate. 2-C-Methyl-D-erythritol 2,4-cyclodiphosphate + 2 Reduced ferredoxin <=> 1-Hydroxy-2-methyl-2-butenyl 4-diphosphate + H2O + 2 Oxidized ferredoxin (R08689, EC 1.17.7.1). Catalysed by (E)-4-hydroxy-3-methylbut-2-enyl-diphosphate synthase: ispG (PC1C4_05370). Alternatively: 1-Hydroxy-2-methyl-2-butenyl 4-diphosphate + H2O + Oxidized flavodoxin <=> 2-C-Methyl-D-erythritol 2,4-cyclodiphosphate + Reduced flavodoxin (R10859, EC 1.17.7.3). Catalysed by (E)-4-hydroxy-3-methylbut-2-enyl-diphosphate synthase: ispG.
7) 1-Hydroxy-2-methyl-2-butenyl 4-diphosphate => Isopentenyl diphosphate. 1-Hydroxy-2-methyl-2-butenyl 4-diphosphate + 2 Reduced ferredoxin + 2 H+ <=> Isopentenyl diphosphate + 2 Oxidized ferredoxin + H2O (R05884, EC 1.17.7.4). Catalysed by 4-hydroxy-3-methylbut-2-en-1-yl diphosphate reductase: ispH (PC1C4_10900).
8) Isopentenyl diphosphate <=> Dimethylallyl diphosphate. Reaction R01123. No gene is listed for this step.

Reaction sequence 2:
1) Dimethylallyl diphosphate + Isopentenyl diphosphate => Geranyl diphosphate. Dimethylallyl diphosphate + Isopentenyl diphosphate <=> Diphosphate + Geranyl diphosphate (R01658, EC 2.5.1.1). Catalysed by geranylgeranyl diphosphate synthase, type II: PC1C4_10940.
2) Geranyl diphosphate + Isopentenyl diphosphate => trans,trans-Farnesyl diphosphate. Geranyl diphosphate + Isopentenyl diphosphate <=> Diphosphate + trans,trans-Farnesyl diphosphate (R02003, EC 2.5.1.10). Catalysed by geranylgeranyl diphosphate synthase, type II: PC1C4_10940.
3) trans,trans-Farnesyl diphosphate + Isopentenyl diphosphate => Geranylgeranyl diphosphate. trans,trans-Farnesyl diphosphate + Isopentenyl diphosphate <=> Diphosphate + Geranylgeranyl diphosphate (R02061, EC 2.5.1.29). Catalysed by geranylgeranyl diphosphate synthase, type II: PC1C4_10940.

Further reactions:
1-Hydroxy-2-methyl-2-butenyl 4-diphosphate => Dimethylallyl diphosphate. Dimethylallyl diphosphate + 2 Oxidized ferredoxin + H2O <=> 1-Hydroxy-2-methyl-2-butenyl 4-diphosphate + 2 Reduced ferredoxin + 2 H+ (R08210, EC 1.17.7.4). Catalysed by 4-hydroxy-3-methylbut-2-en-1-yl diphosphate reductase: ispH.
trans,trans-Farnesyl diphosphate => di-trans,poly-cis-Undecaprenyl diphosphate. trans,trans-Farnesyl diphosphate + 8 Isopentenyl diphosphate <=> di-trans,poly-cis-Undecaprenyl diphosphate + 8 Diphosphate (R06447, EC 2.5.1.31). Catalysed by undecaprenyl diphosphate synthase: PC1C4_03680.
trans,trans-Farnesyl diphosphate => all-trans-Octaprenyl diphosphate. trans,trans-Farnesyl diphosphate + 5 Isopentenyl diphosphate <=> all-trans-Octaprenyl diphosphate + 5 Diphosphate (R09248, EC 2.5.1.90). Catalysed by octaprenyl-diphosphate synthase: PC1C4_07250.

Name of this pathway: Terpenoid backbone biosynthesis - Paraprevotella clara
KEGG pathway pclr00900
Class: Metabolism > Metabolism of terpenoids and polyketides

Terpenoids, also known as isoprenoids, are a large class of natural products consisting of isoprene (C5) units. There are two biosynthetic pathways, the mevalonate pathway and the non-mevalonate pathway or the MEP/DOXP pathway, for the terpenoid building blocks: isopentenyl diphosphate (IPP) and dimethylallyl diphosphate (DMAPP). The action of prenyltransferases then generates higher-order building blocks: geranyl diphosphate (GPP), farsenyl diphosphate (FPP), and geranylgeranyl diphosphate (GGPP), which are the precursors of monoterpenoids (C10), sesquiterpenoids (C15), and diterpenoids (C20), respectively. Condensation of these building blocks gives rise to the precursors of sterols (C30) and carotenoids (C40). The MEP/DOXP pathway is absent in higher animals and fungi, but in green plants the MEP/DOXP and mevalonate pathways co-exist in separate cellular compartments. The MEP/DOXP pathway, operating in the plastids, is responsible for the formation of essential oil monoterpenes and linalyl acetate, some sesquiterpenes, diterpenes, and carotenoids and phytol. The mevalonate pathway, operating in the cytosol, gives rise to triterpenes, sterols, and most sesquiterpenes.
